Organism: Oryza sativa ssp. japonica
Source: MapMan bin assignment (PLAZA 5.0)

Transporter (1):
- LOC4341378 (protein NRT1/ PTR FAMILY 4.6)

MapMan bin: Phytohormone action > abscisic acid > transport
Identifier: 11.1.4
Parent bin: Phytohormone action > abscisic acid
Child terms with annotated genes: Phytohormone action > abscisic acid > transport > abscisic acid transporter (AIT) (1)
